One subsystem of AGORA2 Acinetobacter guillouiae MSP4 18, a genome-scale metabolic model of Acinetobacter guillouiae MSP4 18, version 2.01: 10 reactions and 7 genes.

1. Erythrose 4-phosphate dehydrogenase, EC 1.2.1.72
   D-Erythrose 4-phosphate + H2O + NAD+ <-> 4-Phospho-D-erythronate + 2 H+ + NADH  (cytosol)
   Genes: L291_RS01295

2. Erythronate 4-phosphate (4per) dehydrogenase, EC 1.1.1.290
   4-Phospho-D-erythronate + NAD+ <-> H+ + NADH + 2-Oxo-3-hydroxy-4-phosphobutanoate  (cytosol)
   Genes: L291_RS19595

3. O-Phospho-4-hydroxy-L-threonine:2-oxoglutarate aminotransferase, EC 2.6.1.52
   L-glutamate + 2-Oxo-3-hydroxy-4-phosphobutanoate <-> 2-Oxoglutarate + O-Phospho-4-hydroxy-L-threonine  (cytosol)
   Genes: L291_RS20235

4. 4-Hydroxy-L-threonine synthase, EC 4.2.3.1
   H2O + O-Phospho-4-hydroxy-L-threonine -> 4-Hydroxy-L-threonine + phosphate  (cytosol)
   Genes: L291_RS08410

5. NAD-dependent threonine 4-phosphate dehydrogenase, EC 1.1.1.262
   NAD+ + O-Phospho-4-hydroxy-L-threonine <-> 2-Amino-3-oxo-4-phosphonooxybutyrate + H+ + NADH  (cytosol)
   Genes: L291_RS06765

6. pyridoxine 5-phosphate synthase, EC 2.6.99.2
   3-Amino-2-oxopropyl phosphate + 1-deoxy-D-xylulose 5-phosphate -> 2 H2O + H+ + Pyridoxine 5-phosphate + phosphate  (cytosol)
   Genes: L291_RS19685

7. Pyridoxine 5-Phosphate Oxidase, EC 1.4.3.5
   O2 + Pyridoxine 5-phosphate -> Hydrogen peroxide + Pyridoxal 5-phosphate  (cytosol)
   Genes: L291_RS02900

8. pyridoxine 5-phosphate oxidase (anaerboic, EC 1.4.3.5
   NAD+ + Pyridoxine 5-phosphate -> H+ + NADH + Pyridoxal 5-phosphate  (cytosol)

9. Pyridoxine biosynthesis glutamine amidotransferase, EC 2.4.2.-
   Glyceraldehyde 3-phosphate + L-glutamine + D-ribulose 5-phosphate(2-) -> L-glutamate + 3 H2O + H+ + phosphate + Pyridoxal 5-phosphate  (cytosol)

10. Pyridoxamine 5-Phosphate Oxidase, EC 1.4.3.5
   H2O + O2 + Pyridoxamine 5-phosphate -> Hydrogen peroxide + Ammonium + Pyridoxal 5-phosphate  (cytosol)
   Genes: L291_RS02900

Subsystem: Vitamin B6 metabolism